Organism: Zea mays
Source: MapMan bin assignment (PLAZA 5.0)

Component (6):
LOC100037751, LOC100381303, LOC542248, LOC542395, LOC542582, TUBA2_0

Component (13):
LOC100272336, LOC100273658, LOC100382290, LOC100383576, LOC100502086, LOC103625832, LOC103629648, LOC542239, LOC542416, LOC542417, LOC542418, LOC542705, TUBB2

MapMan bin: Cytoskeleton organisation > microtubular network > alpha-beta-Tubulin heterodimer
Identifier: 20.1.1
Parent bin: Cytoskeleton organisation > microtubular network
Child terms with annotated genes: Cytoskeleton organisation > microtubular network > alpha-beta-Tubulin heterodimer > component alpha-Tubulin (6); Cytoskeleton organisation > microtubular network > alpha-beta-Tubulin heterodimer > component beta-Tubulin (13)
